L-asparagine biosynthesis I

Organism: Zea mays Tzi8
Source: MaizeGDB_E2P2_Tzi8 E2P2 pathway table (computationally predicted pathway/genome database)

Identifier: ASPARAGINE-BIOSYNTHESIS
Pathway class: L-asparagine Biosynthesis
Linked pathways: L-aspartate -> L-aspartate biosynthesis
Evidence in the reference record: experimental

Summary (from the reference record of this pathway):
In addition to be a building block for protein synthesis, asparagine, along with glutamate, glutamine, and aspartate are used to transport nitrogen through out the plant, and they represent 70% total free amino acids in Arabidopsis. Nitrogen is first assimilated from the soil into glutamine and glutamate via glutamine synthetase and glutamate synthase, and later into aspartate and asparagine via aspartate aminotransferase and asparagine synthetase. There are six genes in Arabidopsis that encode aspartate aminotransferase, two for the cytosolic isoform (ASP2 and ASP4), two (ASP5 and AtAAT) for the chloroplast, one (ASP1) for mitochondrial, and one (ASP3) for peroxisomal. ASP2 encodes the major cytosolic isoform. It is responsible for synthesizing the bulk of aspartate in the light, which supplies the precursor for asparagine synthesis in the dark[PMID 12068109]. The chloroplast, mitochondrial and peroxisomal isoforms, along with malate dehydrogenase, are predicted to be involved in shuttling reducing powers (NADH) between subcellular compartments via the malate-aspartate shuttle[PMID 16623902]. There are three genes in Arabidopsis encoding asparagine synthetase. ASN1 and ASN2 are the predominantly expressed genes, and they are mainly detected in the shoots. ASN1 is indicated to be involved in asparagine synthesis in the dark, for nitrogen storage and transport. ASN2 is predicted to be involved in asparagine synthesis in the light, for protein biosynthesis, or for ammonia detoxification under ammonia rich conditions[PMID 9881155].

Reactions in order:
1. ATP + L-aspartate + L-glutamine + H2O => AMP + diphosphate + L-asparagine + L-glutamate + H+ (EC 6.3.5.4; ASNSYNB-RXN)
   enzyme: asparagine synthase (glutamine-hydrolyzing), encoded by Zm00042ab014050, Zm00042ab030210, Zm00042ab036980, Zm00042ab036990, Zm00042ab106230, Zm00042ab168530, Zm00042ab171530, Zm00042ab174720, Zm00042ab366270, Zm00042ab366280, Zm00042ab386740, Zm00042ab397400, Zm00042ab399400, Zm00042ab399410, Zm00042ab415050, Zm00042ab417870, Zm00042ab425550

Genes (17): Zm00042ab014050, Zm00042ab030210, Zm00042ab036980, Zm00042ab036990, Zm00042ab106230, Zm00042ab168530, Zm00042ab171530, Zm00042ab174720, Zm00042ab366270, Zm00042ab366280, Zm00042ab386740, Zm00042ab397400, Zm00042ab399400, Zm00042ab399410, Zm00042ab415050, Zm00042ab417870, Zm00042ab425550
